Pathway: Polyketide sugar unit biosynthesis - Chenopodium album (lamb's quarters)
KEGG pathway calb00523
Organism: Chenopodium album (lamb's quarters)
Genes are placed on KEGG's reference pathway by orthology. The organism may not use every step.
Only part of this genome's gene assignments is listed here.
Class: Metabolism > Metabolism of terpenoids and polyketides

## Reactions
- dTDP-4-oxo-6-deoxy-D-glucose => dTDP-L-rhamnose. dTDP-L-rhamnose + NADP+ <=> dTDP-4-oxo-6-deoxy-D-glucose + NADPH + H+ (R08935, EC 1.1.1.-). Catalysed by 3,5-epimerase/4-reductase: LOC145567690 (145567690), LOC145595543 (145595543), LOC145597638 (145597638).
